Amino acid metabolism > degradation > branched-chain amino acid > branched-chain aminotransferase (BCAT)
Quercus lobata, MapMan bin assignment (PLAZA 5.0)

Identifier: 4.2.7.1
Parent bin: Amino acid metabolism > degradation > branched-chain amino acid

Genes assigned to this bin (7):
- LOC115968947 (branched-chain-amino-acid aminotransferase 6-like)
- LOC115973061 (branched-chain amino acid aminotransferase 1, mitochondrial-like)
- QL11p027873
- LOC115969638 (branched-chain amino acid aminotransferase 2, chloroplastic-like)
- BCAT3 (branched-chain aminotransferase 3)
- QL02p002019
- QL02p001975
